Pentose and glucuronate interconversion in Spirosoma endophyticum

Class: Carbohydrate metabolism. Proteins placed by automatic annotation (unreviewed entries).

Member: mannonate dehydratase (EC 4.2.1.8). Genes: uxuA (SAMN05216167_107192, A0A1I1VHP7), uxuA (SAMN05216167_108234, A0A1I1WDL7), SAMN05216167_108243 (A0A1I1WDR9)
  D-mannonate = 2-dehydro-3-deoxy-D-gluconate + H2O [RHEA:20097]
Member: glucuronate isomerase (EC 5.3.1.12). Genes: uxaC (SAMN05216167_101199, A0A1I1FC73), uxaC (SAMN05216167_108236, A0A1I1WDI5)
  aldehydo-D-galacturonate = keto-D-tagaturonate [RHEA:27702]
  D-glucuronate = D-fructuronate [RHEA:13049]
